Siroheme biosynthesis in Pyrobaculum islandicum DSM 4184

Class: Porphyrin-containing compound metabolism. Proteins placed by automatic annotation (unreviewed entries).

Sub-pathway: sirohydrochlorin from precorrin-2
Step 1 of 1: precorrin-2 dehydrogenase (EC 1.3.1.76). Genes: Pisl_0119 (A1RQS0)
  precorrin-2 + NAD(+) = sirohydrochlorin + NADH + 2 H(+) [RHEA:15613]
